Organism: Brassica oleracea var. oleracea
Source: Boleracea_oleraceaCyc enzyme list, placed on PMN pathways by enzyme name (computationally predicted pathway/genome database)

Reactions in order:
1. a [glycerolipid]-linoleate + 2 reduced ferredoxin [iron-sulfur] cluster + dioxygen + 2 H+ => a [glycerolipid]-α-linolenate + 2 oxidized ferredoxin [iron-sulfur] cluster + 2 H2O (EC 1.14.19.35)
   enzyme: linolenoyl-lipid 15-desaturase, encoded by Bo3g064020, Bo3g024200, Bo5g136810, Bo4g170610, Bo07597s010, Bo1g141180, Bo4g059980, Bo9g062630
2. a [glycerolipid]-linoleate + 2 ferrocytochrome b5 + dioxygen + 2 H+ => a [glycerolipid]-α-linolenate + 2 ferricytochrome b5 + 2 H2O (EC 1.14.19.25)
   enzyme: linolenoyl-lipid 15-desaturase, encoded by Bo3g064020, Bo3g024200, Bo5g136810, Bo4g170610, Bo07597s010, Bo1g141180, Bo4g059980, Bo9g062630

Genes (8): Bo3g064020, Bo3g024200, Bo5g136810, Bo4g170610, Bo07597s010, Bo1g141180, Bo4g059980, Bo9g062630

This is the pathway α-linolenate biosynthesis I (plants and red algae)

Identifier: PWY-5997
Pathway class: α-Linolenate Biosynthesis
Linked pathways: a [glycerolipid]-α-linolenate -> arachidonate biosynthesis I (6-desaturase, lower eukaryotes)
Evidence in the reference record: computational

Summary (from the reference record of this pathway):
General Background α-linolenate (often refferred to as simply linolenate) is a polyunsaturated fatty acid (18:3) that is an important constituent of plant membranes. It is also known as an ω-3 fatty acid, referring to the position of the first double bond from the methyl end of the fatty acid. Seed oils are the richest sources of α-linolenate, especially those of rapeseed (canola), soybeans, walnuts, flaxseed (Linseed), perilla, chia and hemp. It is also common in the lipids that are found in thylakoid membranes in the green leaves of broadleaf plants, and in cyanobacteria and alga [PMID 4621688, 414660]. α-linolenate is an essential fatty acid for animals, and is considered an essential dietary requirement for all mammals. About This Pathway In all plant tissues, the major glycerolipids are first synthesized using only palmityl (16:0) and oleoyl (18:1) acyl groups, the products of the plastidic saturated fatty acid synthesis (see palmitate biosynthesis II (bacteria and plants), stearate biosynthesis II (plants) and oleate biosynthesis I (plants)). Subsequent desaturation of the fatty acids to the highly unsaturated forms typical of the membranes of plant cells is carried while they are already attached to lipids. Most of the oleoyl-[acp] is released from the [acp]-moiety and exported from the plastid to the endoplasmic reticulum (ER), and is converted to oleoyl-CoA in the process by the plastidic acyl-CoA synthetase. The oleoyl-CoA is incorporated into lipids, forming a 1,2-diacyl-sn-glycerol-3-phosphate, a diacylglycerol, and a phosphatidylcholine. Further desaturation of the oleoyl groups to linoleoyl groups in the ER occurrs while incorporated into lipids. The first step, which produces a lipid linoleoyl group, is catalyzed by the fatty acyl Δ15 desaturase (endoplasmic reticulum), encoded by the FAD2 gene. The second step, which produces a lipid α-linolenoyl group, is catalyzed by the FAD3-encoded fatty acyl Δ15 desaturase (endoplasmic reticulum). A smaller portion of the oleoyl-[acp] molecules can be incorporated into a 1,2-diacyl-sn-glycerol-3-phosphate and a diacylglycerol within the chloroplast. In this case, the desaturation to a lipid linoleoyl group occurs by a plastidic desaturase, which is encoded by the FAD6 gene, and further desaturation into a lipid α-linolenoyl group is catalyzed by two plastidic desaturases, encoded by the FAD7 and FAD8 genes [PMID 12232435, 11814526].
